Organism: Saliniradius amylolyticus. Proteins placed by automatic annotation (unreviewed entries).

Sub-pathway: UDP-alpha-D-glucuronate from UDP-alpha-D-glucose
Step 1 of 1: UDP-glucose 6-dehydrogenase (EC 1.1.1.22). Genes: ugdH (HMF8227_00754, A0A2S2E1W4)
  UDP-alpha-D-glucose + 2 NAD(+) + H2O = UDP-alpha-D-glucuronate + 2 NADH + 3 H(+) [RHEA:23596]

Pathway: UDP-alpha-D-glucuronate biosynthesis (nucleotide-sugar biosynthesis) in Saliniradius amylolyticus.
